Organism: Ehrlichia japonica. Proteins placed by automatic annotation (unreviewed entries).

Sub-pathway: menaquinol from 1,4-dihydroxy-2-naphthoate
Step 2 of 2: demethylmenaquinone methyltransferase (EC 2.1.1.163); 2-methoxy-6-polyprenyl-1,4-benzoquinol methylase (EC 2.1.1.201). Genes: ubiE (EHF_0169, X5GJK3)
  a 2-demethylmenaquinol + S-adenosyl-L-methionine = a menaquinol + S-adenosyl-L-homocysteine + H(+) [RHEA:42640]
  a 2-methoxy-6-(all-trans-polyprenyl)benzene-1,4-diol + S-adenosyl-L-methionine = a 5-methoxy-2-methyl-3-(all-trans-polyprenyl)benzene-1,4-diol + S-adenosyl-L-homocysteine + H(+) [RHEA:28286]

Pathway: menaquinone biosynthesis (quinol/quinone metabolism) in Ehrlichia japonica.
